D-tagatose 6-phosphate degradation in Listeria kieliensis

Class: Carbohydrate metabolism. Proteins placed by automatic annotation (unreviewed entries).

Sub-pathway: D-glyceraldehyde 3-phosphate and glycerone phosphate from D-tagatose 6-phosphate
Step 1 of 2: tagatose-6-phosphate kinase (EC 2.7.1.144). Genes: UR08_06490 (A0A3D8TP99), UR08_06805 (A0A3D8TQN1)
  D-tagatofuranose 6-phosphate + ATP = D-tagatofuranose 1,6-bisphosphate + ADP + H(+) [RHEA:12420]
Step 2 of 2: tagatose-bisphosphate aldolase (EC 4.1.2.40). Genes: lacD (UR08_06795, A0A3D8TPQ8), lacD (UR08_06645, A0A3D8TPW7)
  D-tagatofuranose 1,6-bisphosphate = D-glyceraldehyde 3-phosphate + dihydroxyacetone phosphate [RHEA:22948]
